Organism: Homo sapiens

Components:
1. CCDC60 (Coiled-coil domain-containing protein 60, UniProt Q8IWA6)
2. DUSP15 (Dual specificity protein phosphatase 15, UniProt Q9H1R2)
3. FAM204A (Protein FAM204A, UniProt Q9H8W3)

hu.MAP: huMAP3_04275.1
Evidence: machine learning method evidence used in automatic assertion (ECO:0008004)

Complex: Predicted complex CCDC60-DUSP15-FAM204A
Complex Portal accession: CPX-18113